Spermidine biosynthesis in Thalassotalea litorea

Class: Amine and polyamine biosynthesis. Proteins placed by automatic annotation (unreviewed entries).

Sub-pathway: spermidine from putrescine
Step 1 of 1: spermidine synthase (EC 2.5.1.16). Genes: speE (FE810_08015, A0A5R9IIW1)
  S-adenosyl 3-(methylsulfanyl)propylamine + putrescine = S-methyl-5'-thioadenosine + spermidine + H(+) [RHEA:12721]
